One subsystem of Gut microbiome atlas model msp_0995, a genome-scale metabolic model of unclassified Oribacterium (metagenomic species pangenome msp_0995): 5 reactions.
The model file names no subsystems; reactions are grouped by the subsystem or pathway that their identifiers have in BiGG, VMH, KEGG or MetaCyc, so a group may be only a fragment of its pathway.

1. Glycerone-phosphate phospho-lyase, EC 4.2.3.3
   Glycerone-phosphate → Phosphate + H+ + 2-Oxopropanal  (cytosol)

2. Propane-1,2-diol:NAD+ oxidoreductase, EC 1.1.1.77
   NADH + H+ + L-Lactaldehyde → NAD + 1,2-Propanediol  (cytosol)

3. Acetyl-CoA:formate C-acetyltransferase, EC 2.3.1.54
   CoA + 2-Oxobutyrate → Formate + Propionyl-CoA  (cytosol)

4. acetyl-CoA:phosphate acetyltransferase, EC 2.3.1.8
   Phosphate + H+ + Propionyl-CoA ⇌ CoA + Propionyl phosphate  (cytosol)

5. ATP:acetate phosphotransferase, EC 2.7.2.1, 2.7.2.15
   ADP + Propionyl phosphate → ATP + H+ + Propionate  (cytosol)

Subsystem: Propanoate metabolism